# Achn188021 targets

Organism: Actinidia chinensis
Source: PlantRegMap
Method: promoter scan with the factor's binding motif, no further support

Genes with the motif in their promoter (672):
Achn001061, Achn001361, Achn002331, Achn002361, Achn003021, Achn003801, Achn004531, Achn004941, Achn005601, Achn005661, Achn005821, Achn005911, Achn005941, Achn006031, Achn006391, Achn006501, Achn006731, Achn007071, Achn007431, Achn007751, Achn008521, Achn009271, Achn010271, Achn010461, Achn011661,
Achn011721, Achn013001, Achn013311, Achn013461, Achn013861, Achn014251, Achn015241, Achn015551, Achn016621, Achn016871, Achn018161, Achn018661, Achn019511, Achn020581, Achn021061, Achn022361, Achn022421, Achn023031, Achn023271, Achn023351, Achn023811, Achn024081, Achn024111, Achn024141, Achn025481,
Achn025671, Achn027461, Achn027581, Achn027811, Achn028441, Achn028921, Achn029161, Achn029871, Achn030181, Achn034621, Achn036201, Achn036461, Achn036511, Achn036761, Achn037111, Achn038281, Achn039061, Achn039751, Achn040101, Achn041111, Achn041211, Achn041531, Achn042021, Achn042391, Achn042931,
Achn043101, Achn043281, Achn043381, Achn043971, Achn044421, Achn045711, Achn046761, Achn047941, Achn049931, Achn050591, Achn050811, Achn051751, Achn053001, Achn053641, Achn054171, Achn054521, Achn054711, Achn054791, Achn055731, Achn055741, Achn056911, Achn058101, Achn058691, Achn058871, Achn058991,
Achn060041, Achn060491, Achn060761, Achn062871, Achn064271, Achn064651, Achn064921, Achn066261, Achn066571, Achn068121, Achn068141, Achn068811, Achn069041, Achn069501, Achn069801, Achn070021, Achn070481, Achn071721, Achn072021, Achn072031, Achn072151, Achn072311, Achn072331, Achn072641, Achn072961,
Achn074091, Achn074211, Achn075341, Achn075491, Achn077461, Achn078111, Achn079361, Achn079801, Achn080091, Achn080941, Achn080951, Achn081141, Achn082561, Achn083471, Achn084241, Achn085301, Achn086641, Achn086661, Achn087921, Achn088191, Achn088731, Achn088921, Achn089091, Achn090691, Achn091041,
Achn091571, Achn094661, Achn095681, Achn095791, Achn096721, Achn097251, Achn097351, Achn097371, Achn098041, Achn098421, Achn100761, Achn100811, Achn101881, Achn102101, Achn102261, Achn102791, Achn103271, Achn105791, Achn106811, Achn107221, Achn107291, Achn107981, Achn108351, Achn108941, Achn110371,
Achn110471, Achn111061, Achn111531, Achn111591, Achn112191, Achn112301, Achn113921, Achn114431, Achn115301, Achn116051, Achn116391, Achn117001, Achn117281, Achn117751, Achn120331, Achn120871, Achn121131, Achn121831, Achn122191, Achn122631, Achn124731, Achn124821, Achn124831, Achn125141, Achn125391,
Achn125491, Achn125571, Achn126051, Achn126921, Achn127181, Achn127241, Achn127431, Achn128261, Achn129071, Achn129371, Achn129871, Achn131051, Achn133341, Achn134481, Achn134781, Achn136421, Achn136481, Achn136711, Achn139011, Achn139161, Achn139181, Achn139961, Achn140621, Achn140731, Achn140761,
Achn142101, Achn142341, Achn143011, Achn143521, Achn143801, Achn143951, Achn144131, Achn144521, Achn145801, Achn146521, Achn148031, Achn149341, Achn149451, Achn149521, Achn149551, Achn150091, Achn150851, Achn151371, Achn151661, Achn152061, Achn152231, Achn152501, Achn152541, Achn152621, Achn152811,
Achn153231, Achn153271, Achn153331, Achn153391, Achn154391, Achn154811, Achn155281, Achn155341, Achn155581, Achn155661, Achn157601, Achn157871, Achn158571, Achn158731, Achn159691, Achn159841, Achn159881, Achn160071, Achn160321, Achn161581, Achn161821, Achn162121, Achn162611, Achn162641, Achn162781,
Achn163181, Achn164091, Achn164651, Achn165741, Achn166241, Achn167151, Achn167591, Achn168071, Achn168081, Achn168351, Achn168381, Achn168391, Achn169171, Achn170011, Achn170201, Achn170801, Achn171921, Achn172081, Achn173181, Achn173461, Achn173791, Achn173881, Achn174411, Achn174531, Achn174781,
Achn177491, Achn177711, Achn177741, Achn178961, Achn179031, Achn179241, Achn179361, Achn179631, Achn180611, Achn182601, Achn183421, Achn185011, Achn185171, Achn185481, Achn186081, Achn186691, Achn187171, Achn187351, Achn187611, Achn187621, Achn188221, Achn190331, Achn190391, Achn191361, Achn192261,
Achn192441, Achn192701, Achn193781, Achn194751, Achn196621, Achn197201, Achn199551, Achn200091, Achn201241, Achn203761, Achn204291, Achn205721, Achn206061, Achn206701, Achn207131, Achn207171, Achn208051, Achn208691, Achn208781, Achn209581, Achn209831, Achn210291, Achn210421, Achn211091, Achn211341,
Achn211731, Achn211921, Achn212011, Achn212261, Achn213631, Achn213931, Achn215321, Achn215471, Achn215641, Achn216001, Achn216401, Achn217481, Achn217921, Achn218011, Achn218421, Achn218581, Achn218961, Achn218971, Achn219581, Achn220281, Achn220291, Achn220681, Achn220761, Achn221371, Achn221561,
Achn222111, Achn222731, Achn223391, Achn223651, Achn224111, Achn224491, Achn224961, Achn225021, Achn225341, Achn225821, Achn226231, Achn227461, Achn228021, Achn228351, Achn228971, Achn229701, Achn231141, Achn231271, Achn231741, Achn232031, Achn232361, Achn233451, Achn233741, Achn234771, Achn235201,
Achn235371, Achn235581, Achn235591, Achn236031, Achn236751, Achn236771, Achn236791, Achn236881, Achn238771, Achn238821, Achn240201, Achn241141, Achn241231, Achn242011, Achn242771, Achn243741, Achn244201, Achn245281, Achn245391, Achn246001, Achn246041, Achn246591, Achn246761, Achn247941, Achn248291,
Achn248631, Achn248661, Achn249011, Achn249531, Achn249661, Achn250191, Achn251781, Achn252941, Achn253191, Achn253201, Achn253861, Achn253871, Achn254161, Achn254821, Achn255021, Achn255671, Achn255791, Achn257471, Achn258361, Achn258381, Achn258761, Achn259081, Achn259121, Achn260481, Achn260531,
Achn261311, Achn261681, Achn261831, Achn263281, Achn264321, Achn264381, Achn266181, Achn267301, Achn267641, Achn267851, Achn267901, Achn268221, Achn268231, Achn271031, Achn271191, Achn273001, Achn273051, Achn273891, Achn274421, Achn274561, Achn274641, Achn276411, Achn277371, Achn277661, Achn278171,
Achn279711, Achn279831, Achn281121, Achn283211, Achn283891, Achn284161, Achn284551, Achn285611, Achn285761, Achn286241, Achn286321, Achn286711, Achn286941, Achn287341, Achn287811, Achn287991, Achn288051, Achn288071, Achn288171, Achn288711, Achn289071, Achn289321, Achn289411, Achn290141, Achn290501,
Achn291631, Achn292161, Achn293611, Achn294111, Achn294391, Achn295051, Achn295271, Achn295481, Achn295771, Achn296931, Achn297181, Achn297921, Achn298731, Achn299121, Achn299501, Achn299591, Achn299631, Achn300071, Achn301061, Achn301251, Achn301491, Achn301671, Achn302461, Achn302621, Achn303371,
Achn304141, Achn305061, Achn305301, Achn306561, Achn306711, Achn307181, Achn307191, Achn307341, Achn308291, Achn309171, Achn310311, Achn310581, Achn311211, Achn311291, Achn311341, Achn311381, Achn312211, Achn312491, Achn312501, Achn314411, Achn314471, Achn314701, Achn315111, Achn315281, Achn316991,
Achn317521, Achn317981, Achn318091, Achn318401, Achn318751, Achn318801, Achn320131, Achn320711, Achn321551, Achn322141, Achn322921, Achn323461, Achn324071, Achn324201, Achn324991, Achn325441, Achn325961, Achn326141, Achn326171, Achn326341, Achn326381, Achn328061, Achn328391, Achn330801, Achn330911,
Achn330951, Achn331021, Achn331101, Achn332241, Achn332611, Achn333621, Achn333851, Achn334271, Achn334821, Achn335471, Achn338151, Achn338391, Achn338621, Achn339381, Achn340051, Achn340431, Achn340541, Achn340581, Achn341261, Achn341401, Achn342481, Achn343911, Achn344101, Achn344891, Achn345311,
Achn345321, Achn345631, Achn346111, Achn346391, Achn346521, Achn346561, Achn346651, Achn346671, Achn347621, Achn348231, Achn348681, Achn348851, Achn348961, Achn348991, Achn349451, Achn349801, Achn351401, Achn351571, Achn351721, Achn352051, Achn352651, Achn353161, Achn354521, Achn356101, Achn356571,
Achn356621, Achn357361, Achn358341, Achn358821, Achn360961, Achn361821, Achn362021, Achn362161, Achn362851, Achn364771, Achn364991, Achn365681, Achn366511, Achn367311, Achn367491, Achn367591, Achn368161, Achn371611, Achn372171, Achn372571, Achn372581, Achn373041, Achn373511, Achn373961, Achn375021,
Achn375871, Achn376231, Achn376291, Achn376731, Achn378321, Achn379221, Achn379841, Achn380561, Achn383801, Achn384231, Achn385091, Achn385931, Achn386021, Achn386521, Achn386681, Achn386741, Achn387041, Achn387941, Achn388011, Achn388131, Achn389161, Achn389321
